Pseudomonas_chlororaphis_subsp__chlororaphis_GP72_SEED_model (auz107/DS_Lab): Cysteine and methionine metabolism
Organism: Pseudomonas chlororaphis
20 reactions and 24 genes.
The model file names no subsystems; reactions are grouped by the subsystem or pathway that their identifiers have in BiGG, VMH, KEGG or MetaCyc, so a group may be only a fragment of its pathway.

- H+ + 5-Methylthioadenosine + Phosphate <-> Adenine + methylthioribose-1-phosphate in the cytosol_0. 5'-Methylthioadenosine:orthophosphate (EC 2.4.2.28), encoded by kb|g.24349.CDS.5817 or kb|g.24349.CDS.3235.
- methylthioribose-1-phosphate <-> methylthioribulose-1-phosphate in the cytosol_0. 5-Methylthio-5-deoxy-D-ribose-1-phosphate ketol-isomerase (EC 5.3.1.23), encoded by kb|g.24349.CDS.4291.
- methylthioribulose-1-phosphate -> H2O + 2,3-diketo5-methylthio-1-phosphopentane in the cytosol_0. S-Methyl-5-thio-D-ribulose-1-phosphate hydro-lyase (EC 4.2.1.109), encoded by kb|g.24349.CDS.4445.
- 2,3-diketo5-methylthio-1-phosphopentane <-> H+ + 2-Hydroxy-3-keto-5-methylthiopentenyl-1-phosphate in the cytosol_0. 2,3-diketo-5-methylthiopentyl-1-phosphate enolase (EC 3.1.3.77), encoded by kb|g.24349.CDS.4175.
- H2O + 2-Hydroxy-3-keto-5-methylthiopentenyl-1-phosphate -> H+ + Phosphate + 1,2-dihydroxy-3-keto-5-methylthiopentene in the cytosol_0. 2-hydroxy-3-keto-5-methylthiopentenyl-1-phosphate phophatase (EC 3.1.3.77), encoded by kb|g.24349.CDS.4175.
- 1,2-dihydroxy-3-keto-5-methylthiopentene + O2 -> H+ + 4-methylthio 2-oxobutyrate + Formate in the cytosol_0. 1,2-dihydroxy-5-(methylthio)pent-1-en-3-one:oxygen oxidoreductase (EC 1.13.11.54), encoded by kb|g.24349.CDS.4888.
- L-Glutamate + 4-methylthio 2-oxobutyrate <-> L-Methionine + 2-Oxoglutarate in the cytosol_0. 2-keto-4-methylthiobutyrate transamination (EC 2.6.1.5), encoded by kb|g.24349.CDS.2895.
- Homocysteine + 5-Methyltetrahydropteroyltri-L-glutamate <-> Tetrahydropteroyltri-L-glutamate + L-Methionine in the cytosol_0. 5-Methyltetrahydropteroyltri-L-glutamate:L-homocysteine (EC 2.1.1.14), encoded by kb|g.24349.CDS.2361.
- 5-Methyltetrahydrofolate + Homocysteine <-> L-Methionine + Tetrahydrofolate in the cytosol_0. 5-Methyltetrahydrofolate:L-homocysteine S-methyltransferase (EC 2.1.1.14), encoded by kb|g.24349.CDS.5492.
- L-Methionine + ATP + H2O -> Phosphate + S-Adenosyl-L-methionine + PPi in the cytosol_0. ATP:L-methione S-adenosyltransferase (EC 2.5.1.6), encoded by kb|g.24349.CDS.4146.
- Homocysteine + S-Adenosyl-L-methionine -> H+ + L-Methionine + S-Adenosyl-homocysteine in the cytosol_0. S-Adenosyl-L-methionine:L-homocysteine S-methyltransferase (EC 2.1.1.10), encoded by kb|g.24349.CDS.3346.
- H2O + S-Adenosyl-homocysteine <-> Adenosine + Homocysteine in the cytosol_0. S-Adenosyl-L-homocysteine hydrolase (EC 3.3.1.1), encoded by kb|g.24349.CDS.4149.
- trdox + L-Methionine + H2O <-> L-Methionine S-oxide + trdrd in the cytosol_0. L-methionine:oxidized-thioredoxin S-oxidoreductase (EC 1.8.4.13), encoded by kb|g.24349.CDS.1774 or kb|g.24349.CDS.4462.
- O-Acetyl-L-homoserine + H2S2O3 + trdrd -> trdox + Homocysteine + Sulfite + Acetate in the cytosol_0. O-Acetyl-L-homoserine acetate-lyase (adding methanethiol) (EC 2.5.1.49), encoded by kb|g.24349.CDS.3833 or kb|g.24349.CDS.5575 or kb|g.24349.CDS.1307.
- L-Serine + Acetyl-CoA -> CoA + O-Acetyl-L-serine in the cytosol_0. serine O-acetyltransferase (EC 2.3.1.30), encoded by kb|g.24349.CDS.2251 or kb|g.24349.CDS.1440.
- H2S + O-Acetyl-L-serine -> H+ + L-Cysteine + Acetate in the cytosol_0. O3-Acetyl-L-serine acetate-lyase (adding hydrogen sulfide) (EC 2.5.1.47), encoded by kb|g.24349.CDS.1069 or (kb|g.24349.CDS.661 or kb|g.24349.CDS.5373).
- L-Cysteine + H2O -> Pyruvate + NH3 + H2S in the cytosol_0. L-Cysteine L-homocysteine-lyase (deaminating) (EC 4.1.99.1), encoded by kb|g.24349.CDS.736.
- O-Acetyl-L-homoserine + H2S -> H+ + Homocysteine + Acetate in the cytosol_0. O-Acetyl-L-homoserine acetate-lyase (adding methanethiol) (EC 4.2.99.10), encoded by kb|g.24349.CDS.3833 or kb|g.24349.CDS.5575 or kb|g.24349.CDS.1307.
- H2S + O-Succinyl-L-homoserine -> H+ + Succinate + Homocysteine in the cytosol_0. O-Succinyl-L-homoserine succinate-lyase (adding cysteine) (EC 2.5.1.48), encoded by kb|g.24349.CDS.5575.
- L-Homoserine + Acetyl-CoA -> O-Acetyl-L-homoserine + CoA in the cytosol_0. Acetyl-CoA:L-homoserine O-acetyltransferase (EC 2.3.1.31), encoded by kb|g.24349.CDS.5217.

Genes: kb|g.24349.CDS.3833, kb|g.24349.CDS.5575, kb|g.24349.CDS.1307, kb|g.24349.CDS.2361, kb|g.24349.CDS.1069, kb|g.24349.CDS.661, kb|g.24349.CDS.5373, kb|g.24349.CDS.4175, kb|g.24349.CDS.5817, kb|g.24349.CDS.3235, kb|g.24349.CDS.5492, kb|g.24349.CDS.4445, kb|g.24349.CDS.4291, kb|g.24349.CDS.4888, kb|g.24349.CDS.2251, kb|g.24349.CDS.1440, kb|g.24349.CDS.736, kb|g.24349.CDS.5217, kb|g.24349.CDS.4146, kb|g.24349.CDS.4149, kb|g.24349.CDS.2895, kb|g.24349.CDS.3346, kb|g.24349.CDS.1774, kb|g.24349.CDS.4462